Organism: Zea mays
Source: MapMan bin assignment (PLAZA 5.0)

Genes assigned to this bin (4):
LOC100192108 LOC100384241 LOC103647175 LOC542687

MapMan bin: Protein modification > phosphorylation > CAMK protein kinase superfamily > SNF1-related SnRK1 kinase complex > catalytic subunit alpha
Identifier: 18.4.5.1.1
Parent bin: Protein modification > phosphorylation > CAMK protein kinase superfamily > SNF1-related SnRK1 kinase complex
